# Folate biosynthesis - Pseudaeromonas aegiceratis
KEGG pathway pagi00790
Organism: Pseudaeromonas aegiceratis (Prokaryotes > Bacteria > other Gammaproteobacteria > Pseudaeromonas)
The steps and any description are KEGG's general ones. This genome's genes are matched to them by orthology.
Class: Metabolism > Metabolism of cofactors and vitamins

[Tetrahydrofolate biosynthesis, GTP => THF (module M00126, complete in this genome)]
1) GTP => Formamidopyrimidine nucleoside triphosphate. GTP + H2O <=> Formamidopyrimidine nucleoside triphosphate (R00428, EC 3.5.4.16). Catalysed by GTP cyclohydrolase IA: folE (ABHF91_10280).
2) Formamidopyrimidine nucleoside triphosphate => 2,5-Diaminopyrimidine nucleoside triphosphate. Formamidopyrimidine nucleoside triphosphate + H2O <=> 2,5-Diaminopyrimidine nucleoside triphosphate + Formate (R05046, EC 3.5.4.16). Catalysed by GTP cyclohydrolase IA: folE.
3) 2,5-Diaminopyrimidine nucleoside triphosphate <=> 2,5-Diamino-6-(5'-triphosphoryl-3',4'-trihydroxy-2'-oxopentyl)-amino-4-oxopyrimidine (R05048, EC 3.5.4.16). Catalysed by GTP cyclohydrolase IA: folE.
4) 2,5-Diamino-6-(5'-triphosphoryl-3',4'-trihydroxy-2'-oxopentyl)-amino-4-oxopyrimidine => 7,8-Dihydroneopterin 3'-triphosphate. 7,8-Dihydroneopterin 3'-triphosphate + H2O <=> 2,5-Diamino-6-(5'-triphosphoryl-3',4'-trihydroxy-2'-oxopentyl)-amino-4-oxopyrimidine (R04639, EC 3.5.4.16). Catalysed by GTP cyclohydrolase IA: folE.
5) 7,8-Dihydroneopterin 3'-triphosphate => Dihydroneopterin phosphate. Reaction R04638. No gene is listed for this step.
6) Dihydroneopterin phosphate => 7,8-Dihydroneopterin. Reaction R04621. No gene is listed for this step.
  Alternative to steps 5-6: 7,8-Dihydroneopterin 3'-triphosphate => 7,8-Dihydroneopterin. 7,8-Dihydroneopterin 3'-triphosphate + 3 H2O <=> 7,8-Dihydroneopterin + 3 Orthophosphate (R04620, EC 3.1.3.1). Catalysed by alkaline phosphatase: ABHF91_03655, ABHF91_04725, ABHF91_06420, ABHF91_06425.
7) 7,8-Dihydroneopterin => 6-(Hydroxymethyl)-7,8-dihydropterin. 7,8-Dihydroneopterin <=> Glycolaldehyde + 6-(Hydroxymethyl)-7,8-dihydropterin (R03504, EC 4.1.2.25). Catalysed by 7,8-dihydroneopterin aldolase/epimerase/oxygenase: folB (ABHF91_15505).
8) 6-(Hydroxymethyl)-7,8-dihydropterin => 6-Hydroxymethyl-7,8-dihydropterin diphosphate. ATP + 6-(Hydroxymethyl)-7,8-dihydropterin <=> AMP + 6-Hydroxymethyl-7,8-dihydropterin diphosphate (R03503, EC 2.7.6.3). Catalysed by 2-amino-4-hydroxy-6-hydroxymethyldihydropteridine diphosphokinase: folK (ABHF91_12845), folK (ABHF91_15500).
9) From the product of step 7: 6-(Hydroxymethyl)-7,8-dihydropterin => Dihydropteroate. 6-(Hydroxymethyl)-7,8-dihydropterin + 4-Aminobenzoate <=> Dihydropteroate + H2O (R03066, EC 2.5.1.15). Catalysed by dihydropteroate synthase: folP (ABHF91_06800).
10) From the product of step 8: 6-Hydroxymethyl-7,8-dihydropterin diphosphate => Dihydropteroate. 6-Hydroxymethyl-7,8-dihydropterin diphosphate + 4-Aminobenzoate <=> Diphosphate + Dihydropteroate (R03067, EC 2.5.1.15). Catalysed by dihydropteroate synthase: folP.
11) Dihydropteroate => Dihydrofolate. ATP + Dihydropteroate + L-Glutamate <=> ADP + Orthophosphate + Dihydrofolate (R02237, EC 6.3.2.12, 6.3.2.17). Catalysed by dihydrofolate synthase / folylpolyglutamate synthase: folC (ABHF91_10300).
12) Dihydrofolate <=> Tetrahydrofolate. Tetrahydrofolate + NAD+ <=> Dihydrofolate + NADH + H+ (R00936, EC 1.5.1.3). Catalysed by dihydrofolate reductase: folA (ABHF91_03940). Alternatively: Tetrahydrofolate + NADP+ <=> Dihydrofolate + NADPH + H+ (R00939, EC 1.5.1.3). Catalysed by dihydrofolate reductase: folA.

[Molybdenum cofactor biosynthesis, GTP => molybdenum cofactor (module M00880, complete in this genome)]
1) GTP => (8S)-3',8-Cyclo-7,8-dihydroguanosine 5'-triphosphate. GTP + S-Adenosyl-L-methionine + Reduced acceptor <=> (8S)-3',8-Cyclo-7,8-dihydroguanosine 5'-triphosphate + 5'-Deoxyadenosine + L-Methionine + Acceptor (R09394, EC 4.1.99.22). Catalysed by GTP 3',8-cyclase: moaA (ABHF91_04105).
2) (8S)-3',8-Cyclo-7,8-dihydroguanosine 5'-triphosphate => Precursor Z. (8S)-3',8-Cyclo-7,8-dihydroguanosine 5'-triphosphate + H2O <=> Precursor Z + Diphosphate (R11372, EC 4.6.1.17). Catalysed by cyclic pyranopterin monophosphate synthase: moaC (ABHF91_04120).
3) Precursor Z => Molybdopterin. Precursor Z + 2 Thiocarboxy-[sulfur-carrier protein] <=> Molybdopterin + 2 Sulfur-carrier protein (R09395, EC 2.8.1.12). Catalysed by molybdopterin synthase catalytic subunit: moaE (ABHF91_04130).
4) Molybdopterin => Adenylated molybdopterin. ATP + Molybdopterin <=> Diphosphate + Adenylated molybdopterin (R09726, EC 2.7.7.75). Catalysed by molybdopterin adenylyltransferase: moaB (ABHF91_04115).
5) Adenylated molybdopterin => Molybdoenzyme molybdenum cofactor. Adenylated molybdopterin + Molybdate <=> Molybdoenzyme molybdenum cofactor + AMP + H2O (R09735, EC 2.10.1.1). Catalysed by molybdopterin molybdotransferase: glp (ABHF91_04095).

[PreQ1 biosynthesis, GTP => 7-Aminomethyl-7-deazaguanine (module M00988, partly present)]
1) GTP => Formamidopyrimidine nucleoside triphosphate. Reaction R00428 (folE), as in step 1 of module M00126.
2) Formamidopyrimidine nucleoside triphosphate => 2,5-Diaminopyrimidine nucleoside triphosphate. Reaction R05046 (folE), as in step 2 of module M00126.
3) 2,5-Diaminopyrimidine nucleoside triphosphate => 2,5-Diamino-6-(5'-triphosphoryl-3',4'-trihydroxy-2'-oxopentyl)-amino-4-oxopyrimidine. Reaction R05048 (folE), as in step 3 of module M00126.
4) 2,5-Diamino-6-(5'-triphosphoryl-3',4'-trihydroxy-2'-oxopentyl)-amino-4-oxopyrimidine => 7,8-Dihydroneopterin 3'-triphosphate. Reaction R04639 (folE), as in step 4 of module M00126.
5) 7,8-Dihydroneopterin 3'-triphosphate => 6-Carboxy-5,6,7,8-tetrahydropterin. Reaction R09959. No gene is listed for this step.
6) 6-Carboxy-5,6,7,8-tetrahydropterin => 7-Carboxy-7-carbaguanine. 6-Carboxy-5,6,7,8-tetrahydropterin <=> 7-Carboxy-7-carbaguanine + Ammonia (R10002, EC 4.3.99.3). Catalysed by 7-carboxy-7-deazaguanine synthase: queE (ABHF91_08575).
7) 7-Carboxy-7-carbaguanine => 7-Cyano-7-carbaguanine. 2 ATP + Ammonia + 7-Carboxy-7-carbaguanine <=> 2 AMP + 2 Diphosphate + 7-Cyano-7-carbaguanine (R09978, EC 6.3.4.20). Catalysed by 7-cyano-7-deazaguanine synthase: queC (ABHF91_11275).
8) 7-Cyano-7-carbaguanine => 7-Aminomethyl-7-carbaguanine. 7-Aminomethyl-7-carbaguanine + 2 NADP+ <=> 7-Cyano-7-carbaguanine + 2 NADPH + 2 H+ (R07605, EC 1.7.1.13). Catalysed by 7-cyano-7-deazaguanine reductase: queF (ABHF91_12455).

[Further reactions]
  GTP => 2,5-Diamino-6-(5-phospho-D-ribosylamino)pyrimidin-4(3H)-one. GTP + 4 H2O <=> Formate + 2,5-Diamino-6-(5-phospho-D-ribosylamino)pyrimidin-4(3H)-one + 2 Orthophosphate (R00425, EC 3.5.4.25). Catalysed by GTP cyclohydrolase II: ribA (ABHF91_09920); 3,4-dihydroxy 2-butanone 4-phosphate synthase / GTP cyclohydrolase II: ribBA (ABHF91_13535).
  7,8-Dihydroneopterin => 7,8-Dihydroxanthopterin. 7,8-Dihydroneopterin + Oxygen <=> 7,8-Dihydroxanthopterin + Formate + Glycolaldehyde (R11037, EC 1.13.11.81). Catalysed by 7,8-dihydroneopterin aldolase/epimerase/oxygenase: folB.
  7,8-Dihydroneopterin <=> 7,8-Dihydromonapterin (R11073, EC 5.1.99.8). Catalysed by 7,8-dihydroneopterin aldolase/epimerase/oxygenase: folB.
  4-(beta-D-Ribofuranosyl)aniline 5'-phosphate + 6-Hydroxymethyl-7,8-dihydropterin diphosphate => N-[(7,8-Dihydropterin-6-yl)methyl]-4-(beta-D-ribofuranosyl)aniline 5'-phosphate. 6-Hydroxymethyl-7,8-dihydropterin diphosphate + 4-(beta-D-Ribofuranosyl)aniline 5'-phosphate <=> N-[(7,8-Dihydropterin-6-yl)methyl]-4-(beta-D-ribofuranosyl)aniline 5'-phosphate + Diphosphate (R10339, EC 2.5.1.105). Catalysed by 7,8-dihydropterin-6-yl-methyl-4-(beta-D-ribofuranosyl)aminobenzene 5'-phosphate synthase: ABHF91_02355.
  Dihydrofolate <=> Folate. Dihydrofolate + NAD+ <=> Folate + NADH + H+ (R02235, EC 1.5.1.3). Catalysed by dihydrofolate reductase: folA.
  Folate => Tetrahydrofolate. Tetrahydrofolate + 2 NAD+ <=> Folate + 2 NADH + 2 H+ (R00937, EC 1.5.1.3). Catalysed by dihydrofolate reductase: folA.
  Tetrahydrofolate <=> THF-L-glutamate. ATP + Tetrahydrofolate + L-Glutamate <=> ADP + Orthophosphate + THF-L-glutamate (R00942, EC 6.3.2.17). Catalysed by dihydrofolate synthase / folylpolyglutamate synthase: folC.
  Folate => Tetrahydrofolate. Tetrahydrofolate + 2 NADP+ <=> Folate + 2 NADPH + 2 H+ (R00940, EC 1.5.1.3). Catalysed by dihydrofolate reductase: folA.
  Dihydrofolate <=> Folate. Dihydrofolate + NADP+ <=> Folate + NADPH + H+ (R02236, EC 1.5.1.3). Catalysed by dihydrofolate reductase: folA.
  7,8-Dihydrobiopterin => Tetrahydrobiopterin. Tetrahydrobiopterin + NADP+ <=> 7,8-Dihydrobiopterin + NADPH + H+ (R11765, EC 1.5.1.3). Catalysed by dihydrofolate reductase: folA.
  Molybdoenzyme molybdenum cofactor => Guanylyl molybdenum cofactor. Molybdoenzyme molybdenum cofactor + GTP <=> Guanylyl molybdenum cofactor + Diphosphate (R11581, EC 2.7.7.77). Catalysed by molybdenum cofactor guanylyltransferase: ABHF91_04110.
  Chorismate => 4-Amino-4-deoxychorismate. Chorismate + L-Glutamine <=> 4-Amino-4-deoxychorismate + L-Glutamate (R01716, EC 2.6.1.85). Catalysed by para-aminobenzoate synthetase component II: ABHF91_03330; para-aminobenzoate synthetase component I: pabB (ABHF91_10175).
  4-Amino-4-deoxychorismate => 4-Aminobenzoate. 4-Amino-4-deoxychorismate <=> 4-Aminobenzoate + Pyruvate (R05553, EC 4.1.3.38). Catalysed by 4-amino-4-deoxychorismate lyase: pabC (ABHF91_09275).
  THF-polyglutamate <=> THF-polyglutamate. ATP + THF-polyglutamate(n) + L-Glutamate <=> ADP + Orthophosphate + THF-polyglutamate(n+1) (R04241, EC 6.3.2.17). Catalysed by dihydrofolate synthase / folylpolyglutamate synthase: folC.

[Modules complete in this genome]
  Tetrahydrofolate biosynthesis, GTP => THF (M00126)
  Molybdenum cofactor biosynthesis, GTP => molybdenum cofactor (M00880)
